A KEGG organism pathway
Organism: Luteimonas fraxinea (Prokaryotes > Bacteria > other Gammaproteobacteria > Luteimonas)
Projected from a reference pathway through KEGG orthologs, so not all of it need apply to this organism.

[Reactions]
* 2,5-Dichloro-carboxymethylenebut-2-en-4-olide => 2,5-Dichloro-4-oxohex-2-enedioate. 2,5-Dichloro-carboxymethylenebut-2-en-4-olide + H2O <=> 2,5-Dichloro-4-oxohex-2-enedioate (R06835, EC 3.1.1.45). Catalysed by carboxymethylenebutenolidase: LU699_00505, LU699_14410.
* cis-2-Chloro-4-carboxymethylenebut-2-en-1,4-olide => 2-Chloromaleylacetate. cis-2-Chloro-4-carboxymethylenebut-2-en-1,4-olide + H2O <=> 2-Chloromaleylacetate (R05511, EC 3.1.1.45). Catalysed by carboxymethylenebutenolidase: LU699_00505, LU699_14410.
* trans-4-Carboxymethylenebut-2-en-4-olide => 2-Maleylacetate. trans-4-Carboxymethylenebut-2-en-4-olide + H2O <=> 2-Maleylacetate (R06838, EC 3.1.1.45). Catalysed by carboxymethylenebutenolidase: LU699_00505, LU699_14410.
* cis-4-Carboxymethylenebut-2-en-4-olide => 2-Maleylacetate. cis-4-Carboxymethylenebut-2-en-4-olide + H2O <=> 2-Maleylacetate (R03893, EC 3.1.1.45). Catalysed by carboxymethylenebutenolidase: LU699_00505, LU699_14410.
* Protoanemonin => cis-Acetylacrylate. Protoanemonin + H2O <=> cis-Acetylacrylate (R05510, EC 3.1.1.45). Catalysed by carboxymethylenebutenolidase: LU699_00505, LU699_14410.
* 2,3,5-Trichlorodienelactone => 2,3,5-Trichloromaleylacetate. 2,3,5-Trichlorodienelactone + H2O <=> 2,3,5-Trichloromaleylacetate (R09136, EC 3.1.1.45). Catalysed by carboxymethylenebutenolidase: LU699_00505, LU699_14410.

The pathway described above: Chlorocyclohexane and chlorobenzene degradation - Luteimonas fraxinea
KEGG pathway lfx00361
Class: Metabolism > Xenobiotics biodegradation and metabolism
